Organism: Reinekea blandensis MED297. Proteins placed by automatic annotation (unreviewed entries).

Member: galactokinase (EC 2.7.1.6). Genes: galK (MED297_02607, A4BEP8)
  alpha-D-galactose + ATP = alpha-D-galactose 1-phosphate + ADP + H(+) [RHEA:13553]
Member: UDP-glucose--hexose-1-phosphate uridylyltransferase (EC 2.7.7.12). Genes: MED297_02612 (A4BEP9)
  alpha-D-galactose 1-phosphate + UDP-alpha-D-glucose = alpha-D-glucose 1-phosphate + UDP-alpha-D-galactose [RHEA:13989]
Member: UDP-glucose 4-epimerase (EC 5.1.3.2). Genes: MED297_00395 (A4BI94)
  UDP-alpha-D-glucose = UDP-alpha-D-galactose [RHEA:22168]

Pathway: galactose metabolism (carbohydrate metabolism) in Reinekea blandensis MED297.
